Peptidyl-diphthamide biosynthesis in Panthera leo

Class: Protein modification. Proteins placed by automatic annotation (unreviewed entries).

Member: diphthine--ammonia ligase (EC 6.3.1.14). Genes: DPH6 (A0A8C8WGC7)
  diphthine-[translation elongation factor 2] + NH4(+) + ATP = diphthamide-[translation elongation factor 2] + AMP + diphosphate + H(+) [RHEA:19753]
Member: 2-(3-amino-3-carboxypropyl)histidine synthase (EC 2.5.1.108). Genes: ENSPLOG00000012207.1 (A0A8C8XB25)
  L-histidyl-[translation elongation factor 2] + S-adenosyl-L-methionine = 2-[(3S)-amino-3-carboxypropyl]-L-histidyl-[translation elongation factor 2] + S-methyl-5'-thioadenosine + H(+) [RHEA:36783]
Member: diphthine methyl ester synthase (EC 2.1.1.314). Genes: ENSPLOG00000013922.1 (A0A8C8XLQ1)
  2-[(3S)-amino-3-carboxypropyl]-L-histidyl-[translation elongation factor 2] + 4 S-adenosyl-L-methionine = diphthine methyl ester-[translation elongation factor 2] + 4 S-adenosyl-L-homocysteine + 3 H(+) [RHEA:42652]
Other members. Genes: DPH2 (A0A8C8XFK6)
